Organism: Arabidopsis thaliana
Source: MapMan bin assignment (Mercator4 X4, Ensembl Plants 39)

Genes assigned to this bin (2):
- AT5G61880 (Protein Transporter, Pam16)
- TXR1 (Protein Transporter, Pam16)

MapMan bin: Protein translocation > mitochondrion > inner mitochondrion membrane TIM translocation system > Pam16 component
Identifier: 23.2.3.1
Parent bin: Protein translocation > mitochondrion > inner mitochondrion membrane TIM translocation system
